PlantSEED subsystem: Phylloquinone biosynthesis

Organism: Gossypium raimondii. PlantSEED functional roles with their genes and reactions; genes were assigned by protein similarity to curated Arabidopsis enzymes.

Isochorismate synthase (EC 5.4.4.2)
  genes: Gorai.008G190900.1, Gorai.009G355100.1
  Chorismate <=> Isochorismate
2-succinyl-5-enolpyruvyl-6-hydroxy-3-cyclohexene-1-carboxylic-acid synthase (EC 2.2.1.9)
  genes: Gorai.005G148400.1
  2-Oxoglutarate + H+ + Isochorismate <=> CO2 + 2-Succinyl-5-enolpyruvyl-6-hydroxy-3-cyclohexene-1-carboxylate
2-succinyl-6-hydroxy-2,4-cyclohexadiene-1-carboxylate synthase (EC 4.2.99.20)
  genes: Gorai.005G148400.1
  2-Succinyl-5-enolpyruvyl-6-hydroxy-3-cyclohexene-1-carboxylate => Pyruvate + SHCHC
O-succinylbenzoate synthase (EC 4.2.1.113)
  genes: Gorai.005G148400.1
  SHCHC => H2O + Succinylbenzoate
O-succinylbenzoic acid--CoA ligase (EC 6.2.1.26)
  genes: Gorai.009G115300.1
  ATP + CoA + Succinylbenzoate <=> ADP + Phosphate + Succinylbenzoyl-CoA
Naphthoate synthase (EC 4.1.3.36)
  genes: Gorai.005G181500.1, Gorai.002G079800.1, Gorai.003G096800.1
  H+ + Succinylbenzoyl-CoA => H2O + 1,4-Dihydroxy-2-naphthoyl-CoA
1,4-dihydroxy-2-naphthoyl-CoA hydrolase (EC 3.1.2.28), plant type
  genes: Gorai.005G074000.1
  H2O + 1,4-Dihydroxy-2-naphthoyl-CoA => CoA + H+ + 1-4-Dihydroxy-2-naphthoate
1,4-dihydroxy-2-naphthoate polyprenyltransferase (EC 2.5.1.74)
  genes: Gorai.005G222500.1
  H+ + 1-4-Dihydroxy-2-naphthoate + Phytyl diphosphate => CO2 + PPi + 3-phytyl-1,4-naphtoquinol
2-heptaprenyl-1,4-naphthoquinone methyltransferase MenG of phylloquinone biosynthesis (EC 2.1.1.-)
  genes: Gorai.002G186100.1
  S-Adenosyl-L-methionine + 3-phytyl-1,4-naphtoquinol <=> S-Adenosyl-homocysteine + H+ + Phytonadiol
Geranylgeranyl pyrophosphate synthetase (EC 2.5.1.29)
  genes: Gorai.011G103000.1, Gorai.005G054800.1, Gorai.002G251300.1, Gorai.011G133100.1, Gorai.011G102700.1, Gorai.007G206700.1, Gorai.007G051300.1, Gorai.011G102800.1, Gorai.002G251400.1, Gorai.005G120800.1, Gorai.002G201300.1
  Isopentenyldiphosphate + Farnesyldiphosphate => PPi + Geranylgeranyl diphosphate
Geranylgeranyl diphosphate reductase (EC 1.3.1.83)
  genes: Gorai.006G119200.1, Gorai.003G097600.1
  NADPH + H+ + Tetrahydrogeranylgeranyl diphosphate => NADP + Phytyl diphosphate
  NADPH + H+ + Dihydrogeranylgeranyl diphosphate => NADP + Tetrahydrogeranylgeranyl diphosphate
  NADPH + H+ + Geranylgeranyl diphosphate => NADP + Dihydrogeranylgeranyl diphosphate
  NADPH + H+ + GG-chl a <=> NADP + dihydroGG-chl a
  NADPH + 2 H+ + tetrahydroGG-chl a <=> NADP + Chlorophyll a
  NADPH + H+ + dihydroGG-chl a <=> NADP + tetrahydroGG-chl a

Class: Cofactors

MetaCyc pathways covered: phylloquinol biosynthesis; phytyl diphosphate biosynthesis